Clusters of the STRING functional association network
Organism: Pristionchus pacificus
Each line gives the genes, then the name.

WBGene00276642, WBGene00276515, WBGene00281131, WBGene00110177, WBGene00110731 -> Mixed, incl. phosphatidylinositol-3-phosphatase activity, and Immune receptor activity
WBGene00275120, WBGene00277664, WBGene00278674, WBGene00090816, WBGene00107835 -> Mixed, incl. phosphatidylinositol-3-phosphatase activity, and Immune receptor activity
WBGene00272903, WBGene00273513, WBGene00281289, WBGene00281295, WBGene00115561 -> Mixed, incl. Actin-mediated cell contraction, and phosphatidylinositol-3-phosphatase activity
WBGene00274394, WBGene00278924, WBGene00278460, WBGene00279685, WBGene00114539 -> Mixed, incl. Sporulation, and phosphatidylinositol-3-phosphatase activity
WBGene00276638, WBGene00276877, WBGene00280963, WBGene00094987, WBGene00110567 -> Mixed, incl. Cysteine rich repeat, and phosphatidylinositol-3-phosphatase activity
WBGene00203805, WBGene00271902, WBGene00272289, WBGene00272776, WBGene00273282, WBGene00272653, WBGene00274011, WBGene00273273, WBGene00274715, WBGene00273927, WBGene00275303, WBGene00275004, WBGene00274596, WBGene00274862, WBGene00274761, WBGene00276806, WBGene00276708, WBGene00277496, WBGene00280517, WBGene00280094, WBGene00279648, WBGene00280962, WBGene00280247, WBGene00280156, WBGene00281111, WBGene00281180, WBGene00282410, WBGene00283400, WBGene00090697, WBGene00091582, WBGene00094527, WBGene00099782, WBGene00100543, WBGene00107579, WBGene00110046, WBGene00110577, WBGene00111990, WBGene00115370, WBGene00115512, WBGene00116790 -> Mixed, incl. Odorant binding, and Gag-polyprotein putative aspartyl protease
WBGene00272289, WBGene00272776, WBGene00273282, WBGene00272653, WBGene00274011, WBGene00273273, WBGene00274715, WBGene00273927, WBGene00275004, WBGene00274596, WBGene00274862, WBGene00276806, WBGene00276708, WBGene00277496, WBGene00280517, WBGene00280094, WBGene00279648, WBGene00280962, WBGene00280156, WBGene00281111, WBGene00282410, WBGene00283400, WBGene00090697, WBGene00094527, WBGene00100543, WBGene00107579, WBGene00110046, WBGene00110577, WBGene00111990, WBGene00115370, WBGene00116790 -> Mixed, incl. Odorant binding, and Integrase core domain
WBGene00272289, WBGene00272776, WBGene00272653, WBGene00274715, WBGene00273927, WBGene00274862, WBGene00276708, WBGene00280094, WBGene00280962, WBGene00281111, WBGene00282410, WBGene00283400, WBGene00090697, WBGene00107579, WBGene00110046, WBGene00110577, WBGene00111990, WBGene00115370 -> Mixed, incl. Odorant binding, and Integrase core domain
WBGene00272289, WBGene00272776, WBGene00272653, WBGene00273927, WBGene00274862, WBGene00276708, WBGene00282410, WBGene00283400, WBGene00090697, WBGene00110046, WBGene00111990 -> Mostly uncharacterized, incl. Integrase core domain, and Response to magnesium ion
WBGene00273927, WBGene00274862, WBGene00276708, WBGene00282410, WBGene00090697, WBGene00110046 -> Mixed, incl. Integrase core domain, and Response to magnesium ion
WBGene00280094, WBGene00280962, WBGene00281111, WBGene00107579, WBGene00115370 -> Mixed, incl. Aspartyl protease, and Putative peptidase (DUF1758)
WBGene00273282, WBGene00274011, WBGene00273273, WBGene00275004, WBGene00276806, WBGene00277496, WBGene00279648, WBGene00280156, WBGene00100543, WBGene00116790 -> Odorant binding, and Zinc finger
WBGene00273282, WBGene00275004, WBGene00276806, WBGene00100543, WBGene00116790 -> Odorant binding, and Zinc finger
WBGene00203805, WBGene00275303, WBGene00280247, WBGene00281180, WBGene00091582, WBGene00099782, WBGene00115512 -> Mixed, incl. Gag-polyprotein putative aspartyl protease, and Aspartyl protease
WBGene00272605, WBGene00273461, WBGene00273518, WBGene00273588, WBGene00274838, WBGene00274781, WBGene00274801, WBGene00275350, WBGene00275700, WBGene00281177, WBGene00280111, WBGene00284049, WBGene00092744, WBGene00099871, WBGene00106974, WBGene00108289, WBGene00113702, WBGene00114980, WBGene00115529, WBGene00116363 -> Mixed, incl. Neuron fate specification, and Female somatic sex determination
WBGene00272605, WBGene00273588, WBGene00275350, WBGene00275700, WBGene00092744, WBGene00099871, WBGene00108289, WBGene00113702, WBGene00114980, WBGene00115529, WBGene00116363 -> Mostly uncharacterized, incl. Female somatic sex determination, and DDE transposase retroviral integrase sub-family
WBGene00272605, WBGene00273588, WBGene00092744, WBGene00108289, WBGene00116363 -> Mitotic chromosome condensation, and RNA polymerase II transcription regulatory region sequence-specific DNA binding
WBGene00273518, WBGene00274838, WBGene00281177, WBGene00284049, WBGene00106974 -> Neuron fate specification, and RNA polymerase II cis-regulatory region sequence-specific DNA binding
WBGene00202748, WBGene00278057, WBGene00280039, WBGene00098086, WBGene00113591 -> Mixed, incl. Negative regulation of peptide secretion, and Possible membrane-associated motif in LPS-induced tumor necrosis factor alpha factor (LITAF), also known as PIG7, and other animal proteins.
WBGene00273122, WBGene00274537, WBGene00275806, WBGene00282564, WBGene00109790 -> Mixed, incl. methylmalonyl-CoA mutase activity, and Disease
WBGene00272545, WBGene00273316, WBGene00275926, WBGene00280035, WBGene00281179, WBGene00091650, WBGene00098172, WBGene00109878, WBGene00110699, WBGene00114346, WBGene00115665, WBGene00116968 -> Mixed, incl. Pfam phage integrase family, and Possible membrane-associated motif in LPS-induced tumor necrosis factor alpha factor (LITAF), also known as PIG7, and other animal proteins.
WBGene00272545, WBGene00091650, WBGene00110699, WBGene00114346, WBGene00115665 -> Mixed, incl. Pfam phage integrase family, and PHD zinc finger
WBGene00273316, WBGene00280035, WBGene00098172, WBGene00109878, WBGene00116968 -> Mixed, incl. Possible membrane-associated motif in LPS-induced tumor necrosis factor alpha factor (LITAF), also known as PIG7, and other animal proteins., and Pfam phage integrase family
WBGene00202641, WBGene00277985, WBGene00279934, WBGene00280519, WBGene00090986 -> Mixed, incl. Phage integrase family
WBGene00275156, WBGene00281982, WBGene00281250, WBGene00284103, WBGene00094994 -> Reverse transcriptase-like, and Zinc finger
WBGene00205559, WBGene00272344, WBGene00273175, WBGene00273990, WBGene00274776, WBGene00284225, WBGene00284226, WBGene00105217 -> Pfam phage integrase family, and RNA polymerase II transcription regulatory region sequence-specific DNA binding
WBGene00202666, WBGene00272033, WBGene00275426, WBGene00276861, WBGene00277647, WBGene00276479, WBGene00276900, WBGene00277934, WBGene00279195, WBGene00280868, WBGene00284175, WBGene00282965, WBGene00284363, WBGene00092604, WBGene00093593, WBGene00099325, WBGene00100470, WBGene00102241, WBGene00104028, WBGene00106718, WBGene00107680, WBGene00109092, WBGene00116000, WBGene00116151, WBGene00116249 -> Mixed, incl. Odorant binding, and Possible membrane-associated motif in LPS-induced tumor necrosis factor alpha factor (LITAF), also known as PIG7, and other animal proteins.
WBGene00202666, WBGene00272033, WBGene00275426, WBGene00276861, WBGene00277647, WBGene00276479, WBGene00276900, WBGene00277934, WBGene00280868, WBGene00284175, WBGene00282965, WBGene00284363, WBGene00092604, WBGene00099325, WBGene00102241, WBGene00109092, WBGene00116151, WBGene00116249 -> Mixed, incl. Odorant binding, and Possible membrane-associated motif in LPS-induced tumor necrosis factor alpha factor (LITAF), also known as PIG7, and other animal proteins.
WBGene00202666, WBGene00276479, WBGene00277934, WBGene00280868, WBGene00284175, WBGene00284363, WBGene00092604, WBGene00099325, WBGene00102241, WBGene00109092, WBGene00116151 -> Mixed, incl. Odorant binding, and Serpentine type 7TM GPCR chemoreceptor Srw
WBGene00202666, WBGene00276479, WBGene00277934, WBGene00284175, WBGene00099325, WBGene00109092 -> Odorant binding, and Serpentine type 7TM GPCR chemoreceptor Srw
WBGene00275426, WBGene00276861, WBGene00277647, WBGene00276900, WBGene00282965 -> Possible membrane-associated motif in LPS-induced tumor necrosis factor alpha factor (LITAF), also known as PIG7, and other animal proteins., and Serpentine type 7TM GPCR chemoreceptor Srw
WBGene00279195, WBGene00093593, WBGene00100470, WBGene00104028, WBGene00106718, WBGene00107680, WBGene00116000 -> Mixed, incl. Gonadal mesoderm development, and Aspartyl protease
WBGene00204285, WBGene00271975, WBGene00271916, WBGene00272497, WBGene00273235, WBGene00272806, WBGene00272768, WBGene00274467, WBGene00276478, WBGene00275825, WBGene00277737, WBGene00277469, WBGene00278755, WBGene00279545, WBGene00282853, WBGene00093282, WBGene00098187, WBGene00102364, WBGene00109288, WBGene00112625, WBGene00113237, WBGene00114944 -> Mostly uncharacterized, incl. H2C2 zinc finger, and DDE transposase retroviral integrase sub-family
WBGene00204285, WBGene00271975, WBGene00272497, WBGene00276478, WBGene00275825, WBGene00277737, WBGene00277469, WBGene00278755, WBGene00282853, WBGene00093282, WBGene00098187, WBGene00102364, WBGene00109288, WBGene00113237, WBGene00114944 -> Mostly uncharacterized, incl. DDE transposase retroviral integrase sub-family, and Putative peptidase (DUF1758)
WBGene00271975, WBGene00275825, WBGene00277737, WBGene00098187, WBGene00102364, WBGene00109288, WBGene00113237, WBGene00114944 -> Mixed, incl. Putative peptidase (DUF1758), and Regulation of striated muscle cell differentiation
WBGene00272497, WBGene00276478, WBGene00277469, WBGene00282853, WBGene00093282 -> Mixed, incl. DDE transposase retroviral integrase sub-family, and FCERI mediated NF-kB activation
WBGene00271916, WBGene00272806, WBGene00274467, WBGene00279545, WBGene00112625 -> Mixed, incl. H2C2 zinc finger, and MSP (Major sperm protein) domain
WBGene00272220, WBGene00273086, WBGene00274068, WBGene00274366, WBGene00275264, WBGene00276313, WBGene00278018, WBGene00277595, WBGene00278766, WBGene00279625, WBGene00280798, WBGene00281625, WBGene00283112, WBGene00089751, WBGene00095435, WBGene00095662, WBGene00099724, WBGene00104442, WBGene00104847, WBGene00110542, WBGene00111375 -> Mixed, incl. Pao retrotransposon peptidase , and SANTA (SANT Associated)
WBGene00272220, WBGene00273086, WBGene00274366, WBGene00275264, WBGene00276313, WBGene00277595, WBGene00278766, WBGene00279625, WBGene00281625, WBGene00283112, WBGene00089751, WBGene00095662, WBGene00099724, WBGene00104847, WBGene00110542, WBGene00111375 -> Mixed, incl. Odorant binding, and SANTA (SANT Associated)
WBGene00274068, WBGene00278018, WBGene00280798, WBGene00095435, WBGene00104442 -> Mixed, incl. Pao retrotransposon peptidase , and ShK toxin domain
